A KEGG organism pathway
Organism: Amaranthus tricolor (tampala) (Eukaryotes > Plants > Eudicots > Amaranth family)
Genes are placed on KEGG's reference pathway by orthology. The organism may not use every step.

## Reaction sequence 1 (genes listed for only part of it)
Step 1: Geranylgeranyl diphosphate => Prephytoene diphosphate. 2 Geranylgeranyl diphosphate <=> Diphosphate + Prephytoene diphosphate (R02065, EC 2.5.1.32). Catalysed by 15-cis-phytoene synthase: 130828329, 130828875, 130817530.
Step 2: Prephytoene diphosphate => 15-cis-Phytoene. Prephytoene diphosphate <=> Diphosphate + 15-cis-Phytoene (R04218, EC 2.5.1.32). Catalysed by 15-cis-phytoene synthase: 130828329, 130828875, 130817530.
Step 3: 15-cis-Phytoene => 15,9'-dicis-Phytofluene. 15-cis-Phytoene + Plastoquinone <=> 15,9'-dicis-Phytofluene + Plastoquinol (R09653, EC 1.3.5.5). Catalysed by 15-cis-phytoene desaturase: 130827296.
Step 4: 15,9'-dicis-Phytofluene => 9,15,9'-tricis-zeta-Carotene. 15,9'-dicis-Phytofluene + Plastoquinone <=> 9,15,9'-tricis-zeta-Carotene + Plastoquinol (R09654, EC 1.3.5.5). Catalysed by 15-cis-phytoene desaturase: 130827296.
Step 5: 9,15,9'-tricis-zeta-Carotene <=> 9,9'-dicis-zeta-Carotene (R09655, EC 5.2.1.12). Catalysed by zeta-carotene isomerase: 130806995, 130811322.
Step 6: 9,9'-dicis-zeta-Carotene => 7,9,9'-tricis-Neurosporene. 9,9'-dicis-zeta-Carotene + Quinone <=> 7,9,9'-tricis-Neurosporene + Hydroquinone (R09656, EC 1.3.5.6). Catalysed by zeta-carotene desaturase: 130817454.
Step 7: 7,9,9'-tricis-Neurosporene => 7,9,7',9'-tetracis-Lycopene. 7,9,9'-tricis-Neurosporene + Quinone <=> 7,9,7',9'-tetracis-Lycopene + Hydroquinone (R09658, EC 1.3.5.6). Catalysed by zeta-carotene desaturase: 130817454.
Step 8: 7,9,7',9'-tetracis-Lycopene <=> Lycopene (R07512, EC 5.2.1.13). Catalysed by prolycopene isomerase: 130804473.
Step 9: From the product of step 2: 15-cis-Phytoene => all-trans-Phytofluene. Reaction R09692. No gene is listed for this step.
Step 10: all-trans-Phytofluene => all-trans-zeta-Carotene. all-trans-Phytofluene + Acceptor <=> all-trans-zeta-Carotene + Reduced acceptor (R04787, EC 1.3.5.5). Catalysed by 15-cis-phytoene desaturase: 130827296.
Step 11: all-trans-zeta-Carotene => all-trans-Neurosporene. all-trans-zeta-Carotene + Reduced acceptor + Oxygen <=> all-trans-Neurosporene + 2 H2O + Acceptor (R04798, EC 1.3.5.6). Catalysed by zeta-carotene desaturase: 130817454.
Step 12: all-trans-Neurosporene => Lycopene. all-trans-Neurosporene + Reduced acceptor + Oxygen <=> Lycopene + Acceptor + 2 H2O (R04800, EC 1.3.5.6). Catalysed by zeta-carotene desaturase: 130817454.

## Reaction sequence 2
Step 1: 9'-cis-Neoxanthin => Xanthoxin. 9'-cis-Neoxanthin + Oxygen <=> Xanthoxin + C25-Allenic-apo-aldehyde (R06952, EC 1.13.11.51). Catalysed by 9-cis-epoxycarotenoid dioxygenase: 130818210, 130805512, 130797183, 130800925, 130814472, 130815694.
Step 2: New starting compound: 9-cis-Violaxanthin => Xanthoxin. 9-cis-Violaxanthin + Oxygen <=> Xanthoxin + C25-Epoxy-apo-aldehyde (R06953, EC 1.13.11.51). Catalysed by 9-cis-epoxycarotenoid dioxygenase: 130818210, 130805512, 130797183, 130800925, 130814472, 130815694.
Step 3: Xanthoxin => Abscisic aldehyde. Xanthoxin + NAD+ <=> Abscisic aldehyde + NADH + H+ (R06954, EC 1.1.1.288). Catalysed by xanthoxin dehydrogenase: 130805838, 130805839.
Step 4: Abscisic aldehyde => Abscisate. Abscisic aldehyde + H2O + Oxygen <=> Abscisate + Hydrogen peroxide (R06957, EC 1.2.3.14). Catalysed by abscisic-aldehyde oxidase: 130826767, 130813292, 130815451.

## Reaction sequence 3
Step 1: Lycopene <=> delta-Carotene (R06963, EC 5.5.1.18). Catalysed by lycopene epsilon-cyclase: 130814943.
Step 2: delta-Carotene <=> alpha-Carotene (R06962, EC 5.5.1.19). Catalysed by lycopene beta-cyclase: 130820072, 130826125.
Step 3: alpha-Carotene => Zeinoxanthin. alpha-Carotene + 2 Reduced ferredoxin + H+ + Oxygen <=> Zeinoxanthin + 2 Oxidized ferredoxin + H2O (R07530, EC 1.14.15.24, 1.14.-.-). Catalysed by beta-carotene 3-hydroxylase: 130806171; beta-ring hydroxylase: 130796959.
Step 4: Zeinoxanthin => Lutein. Zeinoxanthin + [Reduced NADPH---hemoprotein reductase] + Oxygen <=> Lutein + [Oxidized NADPH---hemoprotein reductase] + H2O (R07531, EC 1.14.14.158). Catalysed by carotenoid epsilon hydroxylase: 130827141.

## Reaction sequence 4
Step 1: Violaxanthin => Antheraxanthin. Violaxanthin + Ascorbate <=> Antheraxanthin + Dehydroascorbate + H2O (R07178, EC 1.23.5.1). Catalysed by violaxanthin de-epoxidase: 130828163.
Step 2: Antheraxanthin => Zeaxanthin. Antheraxanthin + Ascorbate <=> Zeaxanthin + Dehydroascorbate + H2O (R07179, EC 1.23.5.1). Catalysed by violaxanthin de-epoxidase: 130828163.
Step 3: Zeaxanthin => Antheraxanthin. Zeaxanthin + 2 Reduced ferredoxin + 2 H+ + Oxygen <=> Antheraxanthin + 2 Oxidized ferredoxin + H2O (R06946, EC 1.14.15.21). Catalysed by zeaxanthin epoxidase: 130823850.
Step 4: Antheraxanthin => Violaxanthin. Antheraxanthin + 2 Reduced ferredoxin + 2 H+ + Oxygen <=> Violaxanthin + 2 Oxidized ferredoxin + H2O (R06947, EC 1.14.15.21). Catalysed by zeaxanthin epoxidase: 130823850.

## Reaction sequence 5
Step 1: Lycopene <=> gamma-Carotene (R05341, EC 5.5.1.19). Catalysed by lycopene beta-cyclase: 130820072, 130826125.
Step 2: gamma-Carotene <=> beta-Carotene (R03824, EC 5.5.1.19). Catalysed by lycopene beta-cyclase: 130820072, 130826125.
Step 3: beta-Carotene => beta-Cryptoxanthin. beta-Carotene + 2 Reduced ferredoxin + H+ + Oxygen <=> beta-Cryptoxanthin + 2 Oxidized ferredoxin + H2O (R07558, EC 1.14.15.24, 1.14.-.-). Catalysed by beta-carotene 3-hydroxylase: 130806171; beta-ring hydroxylase: 130796959.
Step 4: beta-Cryptoxanthin => Zeaxanthin. beta-Cryptoxanthin + 2 Reduced ferredoxin + H+ + Oxygen <=> Zeaxanthin + 2 Oxidized ferredoxin + H2O (R07559, EC 1.14.15.24, 1.14.-.-). Catalysed by beta-carotene 3-hydroxylase: 130806171; beta-ring hydroxylase: 130796959.

## Further reactions
  Canthaxanthin => Phoenicoxanthin. Canthaxanthin + 2 Reduced ferredoxin + H+ + Oxygen <=> Phoenicoxanthin + 2 Oxidized ferredoxin + H2O (R07568, EC 1.14.15.24). Catalysed by beta-carotene 3-hydroxylase: 130806171.
  Phoenicoxanthin => Astaxanthin. Phoenicoxanthin + 2 Reduced ferredoxin + H+ + Oxygen <=> Astaxanthin + 2 Oxidized ferredoxin + H2O (R07572, EC 1.14.15.24). Catalysed by beta-carotene 3-hydroxylase: 130806171.
  Prephytoene diphosphate => 15-cis-Phytoene. Prephytoene diphosphate <=> all-trans-Phytoene + Diphosphate (R07270, EC 2.5.1.32). Catalysed by 15-cis-phytoene synthase: 130828329, 130828875, 130817530.
  15-cis-Phytoene => all-trans-Phytofluene. all-trans-Phytoene + Acceptor <=> all-trans-Phytofluene + Reduced acceptor (R04786, EC 1.3.5.5). Catalysed by 15-cis-phytoene desaturase: 130827296.
  all-trans-Neurosporene <=> beta-Zeacarotene (R04801, EC 5.5.1.19). Catalysed by lycopene beta-cyclase: 130820072, 130826125.
  beta-Zeacarotene <=> 7,8-Dihydro-beta-carotene (R07856, EC 5.5.1.19). Catalysed by lycopene beta-cyclase: 130820072, 130826125.
  Abscisate => 8'-Hydroxyabscisate. Abscisate + [Reduced NADPH---hemoprotein reductase] + Oxygen <=> 8'-Hydroxyabscisate + [Oxidized NADPH---hemoprotein reductase] + H2O (R07202, EC 1.14.14.137). Catalysed by (+)-abscisic acid 8'-hydroxylase: 130804710, 130824248, 130826760, 130814109.
  delta-Carotene <=> epsilon-Carotene (R07840, EC 5.5.1.18). Catalysed by lycopene epsilon-cyclase: 130814943.
  alpha-Carotene => alpha-Cryptoxanthin. alpha-Carotene + [Reduced NADPH---hemoprotein reductase] + Oxygen <=> alpha-Cryptoxanthin + [Oxidized NADPH---hemoprotein reductase] + H2O (R07850, EC 1.14.14.158). Catalysed by carotenoid epsilon hydroxylase: 130827141.
  alpha-Cryptoxanthin => Lutein. alpha-Cryptoxanthin + 2 Reduced ferredoxin + H+ + Oxygen <=> Lutein + 2 Oxidized ferredoxin + H2O (R07851, EC 1.14.15.24). Catalysed by beta-carotene 3-hydroxylase: 130806171.
  beta-Carotene <=> 9-cis-beta-Carotene (R10282, EC 5.2.1.14). Catalysed by beta-carotene isomerase: 130800252.
  9-cis-beta-Carotene => 9-cis-10'-Apo-beta-carotenal. 9-cis-beta-Carotene + Oxygen <=> 9-cis-10'-Apo-beta-carotenal + beta-Ionone (R10557, EC 1.13.11.68). Catalysed by 9-cis-beta-carotene 9',10'-cleaving dioxygenase: 130810167.
  9-cis-10'-Apo-beta-carotenal => Carlactone. 9-cis-10'-Apo-beta-carotenal + 2 Oxygen <=> Carlactone + (2E,4E,6E)-7-Hydroxy-4-methylhepta-2,4,6-trienal (R10558, EC 1.13.11.69). Catalysed by carlactone synthase / all-trans-10'-apo-beta-carotenal 13,14-cleaving dioxygenase: 130802878.
  Echinenone => 3'-Hydroxyechinenone. Echinenone + 2 Reduced ferredoxin + H+ + Oxygen <=> 3'-Hydroxyechinenone + 2 Oxidized ferredoxin + H2O (R07561, EC 1.14.15.24). Catalysed by beta-carotene 3-hydroxylase: 130806171.
  3'-Hydroxyechinenone => Adonixanthin. 3'-Hydroxyechinenone + 2 Reduced ferredoxin + H+ + Oxygen <=> Adonixanthin + 2 Oxidized ferredoxin + H2O (R07569, EC 1.14.15.24). Catalysed by beta-carotene 3-hydroxylase: 130806171.
  Echinenone => 3-Hydroxyechinenone. Echinenone + 2 Reduced ferredoxin + H+ + Oxygen <=> 3-Hydroxyechinenone + 2 Oxidized ferredoxin + H2O (R07562, EC 1.14.15.24). Catalysed by beta-carotene 3-hydroxylase: 130806171.
  3-Hydroxyechinenone => Adonixanthin. 3-Hydroxyechinenone + 2 Reduced ferredoxin + H+ + Oxygen <=> Adonixanthin + 2 Oxidized ferredoxin + H2O (R07570, EC 1.14.15.24). Catalysed by beta-carotene 3-hydroxylase: 130806171.

This pathway is Carotenoid biosynthesis - Amaranthus tricolor (tampala).
KEGG pathway atri00906
Class: Metabolism > Metabolism of terpenoids and polyketides

## Modules complete in this genome
  Abscisic acid biosynthesis, plants, 9'-cis-neoxanthin/9-cis-violaxanthin => abscisic acid (M00372)
  Lycopene biosynthesis, geranylgeranyl-PP => lycopene (M00097)
  Lutein biosynthesis, plants, lycopene => lutein (M01040)
  Xanthophyll cycle (M01046)
  Zeaxanthin biosynthesis, lycopene => beta-carotene => zeaxanthin (M01045)
